A KEGG organism pathway
Organism: Corynebacterium kroppenstedtii (Prokaryotes > Bacteria > Actinomycetota > Corynebacterium)
Genes are placed on KEGG's reference pathway by orthology. The organism may not use every step.

[Reactions]
- L-Selenocysteine => L-Alanine + Hydrogen selenide. L-Selenocysteine + Reduced acceptor <=> Hydrogen selenide + L-Alanine + Acceptor (R03599, EC 4.4.1.16). Catalysed by cysteine desulfurase / selenocysteine lyase: ckrop_0948.
- Selenate => Adenylyl selenate. ATP + Selenate <=> Diphosphate + Adenylyl selenate (R04929, EC 2.7.7.4). Catalysed by sulfate adenylyltransferase subunit 1: ckrop_1690; sulfate adenylyltransferase subunit 2: ckrop_1691.
- L-Selenocysteine => L-Selenocystathionine. O-Phosphorylhomoserine + L-Selenocysteine <=> L-Selenocystathionine + Orthophosphate (R04944, EC 2.5.1.48). Catalysed by cystathionine gamma-synthase: ckrop_0829.
- L-Selenocystathionine => Selenohomocysteine. L-Selenocystathionine + H2O <=> Selenohomocysteine + Ammonia + Pyruvate (R04941, EC 4.4.1.13). Catalysed by cysteine-S-conjugate beta-lyase: metC (ckrop_1333).
- Selenohomocysteine => L-Selenomethionine. Selenohomocysteine + 5-Methyltetrahydropteroyltri-L-glutamate <=> L-Selenomethionine + Tetrahydropteroyltri-L-glutamate (R09365, EC 2.1.1.13, 2.1.1.14). Catalysed by 5-methyltetrahydrofolate--homocysteine methyltransferase: metH (ckrop_0919); 5-methyltetrahydropteroyltriglutamate--homocysteine methyltransferase: ckrop_1726.
- L-Selenomethionine => Selenomethionyl-tRNA(Met). ATP + L-Selenomethionine + tRNA(Met) <=> AMP + Diphosphate + Selenomethionyl-tRNA(Met) (R04773, EC 6.1.1.10). Catalysed by methionyl-tRNA synthetase: metS (ckrop_0518).
- L-Selenocysteine => L-Selenocystathionine. O-Succinyl-L-homoserine + L-Selenocysteine <=> L-Selenocystathionine + Succinate (R04946, EC 2.5.1.48). Catalysed by cystathionine gamma-synthase: ckrop_0829.
- Selenite => Hydrogen selenide. Hydrogen selenide + 3 NADP+ + 3 H2O <=> Selenite + 3 NADPH + 5 H+ (R03596, EC 1.8.1.9). Catalysed by thioredoxin reductase (NADPH): ckrop_2108.
- Methylselenic acid => Methaneselenol. 2 NADPH + 2 H+ + Methylselenic acid <=> 2 NADP+ + 2 H2O + Methaneselenol (R09372, EC 1.8.1.9). Catalysed by thioredoxin reductase (NADPH): ckrop_2108.

Name of this pathway: Selenocompound metabolism - Corynebacterium kroppenstedtii
KEGG pathway ckp00450
Class: Metabolism > Metabolism of other amino acids
